# Caln1
Organism: Mus musculus (translated from human by orthology)
Identifier: Q9JJG7
Protein name: Calcium-binding protein 8

Regulation collected from pathway and interaction resources:
Mycn (N-myc proto-oncogene protein) induces transcription of Caln1 [HTRI, HTRIdb, DoRothEA confidence D; PMID 16093321]